DTDP-L-rhamnose biosynthesis in Thiobaca trueperi

Class: Carbohydrate biosynthesis. Proteins placed by automatic annotation (unreviewed entries).

Member: dTDP-4-dehydrorhamnose 3,5-epimerase (EC 5.1.3.13). Genes: EDC35_11355 (A0A4R3MQQ0)
  dTDP-4-dehydro-6-deoxy-alpha-D-glucose = dTDP-4-dehydro-beta-L-rhamnose [RHEA:16969]
Member: dTDP-4-dehydrorhamnose reductase (EC 1.1.1.133). Genes: EDC35_11354 (A0A4R3MWF0)
  dTDP-beta-L-rhamnose + NADP(+) = dTDP-4-dehydro-beta-L-rhamnose + NADPH + H(+) [RHEA:21796]
